Organism: Streptomyces capillispiralis. Proteins placed by automatic annotation (unreviewed entries).

Sub-pathway: L-valine from pyruvate
Step 1 of 4: acetolactate synthase (EC 2.2.1.6). Genes: FHX78_111986 (A0A561TD39), FHX78_111985 (A0A561TD57)
  2 pyruvate + H(+) = (2S)-2-acetolactate + CO2 [RHEA:25249]
Step 2 of 4: ketol-acid reductoisomerase (NADP(+)) (EC 1.1.1.86); ketol-acid reductoisomerase [NAD(P)(+)] (EC 1.1.1.383). Genes: ilvC (FHX78_111984, A0A561TD46)
  (2R)-2,3-dihydroxy-3-methylbutanoate + NADP(+) = (2S)-2-acetolactate + NADPH + H(+) [RHEA:22068]
  (2R,3R)-2,3-dihydroxy-3-methylpentanoate + NADP(+) = (S)-2-ethyl-2-hydroxy-3-oxobutanoate + NADPH + H(+) [RHEA:13493]
Step 3 of 4: dihydroxy-acid dehydratase (EC 4.2.1.9). Genes: ilvD (FHX78_113022, A0A561TG29)
  (2R,3R)-2,3-dihydroxy-3-methylpentanoate = (S)-3-methyl-2-oxopentanoate + H2O [RHEA:27694]
  (2R)-2,3-dihydroxy-3-methylbutanoate = 3-methyl-2-oxobutanoate + H2O [RHEA:24809]
Step 4 of 4: branched-chain-amino-acid transaminase (EC 2.6.1.42). Genes: FHX78_111977 (A0A561TD43)
  L-leucine + 2-oxoglutarate = 4-methyl-2-oxopentanoate + L-glutamate [RHEA:18321]
  L-isoleucine + 2-oxoglutarate = (S)-3-methyl-2-oxopentanoate + L-glutamate [RHEA:24801]
  L-valine + 2-oxoglutarate = 3-methyl-2-oxobutanoate + L-glutamate [RHEA:24813]

Pathway: L-valine biosynthesis (amino-acid biosynthesis) in Streptomyces capillispiralis.
